FAD biosynthesis in Massilia horti

Class: Cofactor biosynthesis. Proteins placed by automatic annotation (unreviewed entries).

Sub-pathway: FAD from FMN
Step 1 of 1: FAD synthase (EC 2.7.7.2); riboflavin kinase (EC 2.7.1.26). Genes: E4O92_16205 (A0A4Y9SV22)
  FMN + ATP + H(+) = FAD + diphosphate [RHEA:17237]
  riboflavin + ATP = FMN + ADP + H(+) [RHEA:14357]
